One subsystem of EMBL GEMs Pseudonocardia autotrophica NRRL B 16064, a genome-scale metabolic model of Pseudonocardia autotrophica NRRL B 16064: 3 reactions and 4 genes.
The model file names no subsystems; reactions are grouped by the subsystem or pathway that their identifiers have in BiGG, VMH, KEGG or MetaCyc, so a group may be only a fragment of its pathway.

reaction | equation | compartment | EC | gene rule | PMID
Mannose 1 phosphate guanylyltransferase | GTP + H+ + D-Mannose 1-phosphate => GDP-D-mannose + Diphosphate | cytosol | 2.7.7.13 | WP_081924184.1 | -
L-rhamnose transport via proton symport | H+ [extracellular space] + L-Rhamnose [extracellular space] => H+ [cytosol] + L-Rhamnose [cytosol] | several | - | WP_037053879.1 | -
D sorbitol dehydrogenase  D fructose producing | NAD+ + D-Sorbitol => D-Fructose + H+ + NADH | cytosol | 1.1.1.15 | WP_037051185.1 or WP_081924229.1 | -

Genes: WP_081924184.1, WP_037053879.1, WP_037051185.1, WP_081924229.1

Subsystem: Fructose and mannose metabolism